# Protein biosynthesis > translation elongation > eEF5 poly-P/G elongation factor activity > regulatory eEF5 hypusination > deoxyhypusine synthase

Organism: Oryza sativa ssp. japonica
Source: MapMan bin assignment (PLAZA 5.0)

Genes assigned to this bin (2):
- LOC4334056 (deoxyhypusine synthase)
- Os09g0421100

Identifier: 17.5.3.2.1
Parent bin: Protein biosynthesis > translation elongation > eEF5 poly-P/G elongation factor activity > regulatory eEF5 hypusination
